L-homocysteine biosynthesis in Calonectris borealis

Class: Amino-acid biosynthesis. Proteins placed by automatic annotation (unreviewed entries).

Sub-pathway: L-homocysteine from S-adenosyl-L-homocysteine
Step 1 of 1: adenosylhomocysteinase (EC 3.13.2.1). Genes: Ahcya (CALBOR_R00672, A0A7L3XSD8), Ahcyl2 (CALBOR_R13367, A0A7L3Y342)
  S-adenosyl-L-homocysteine + H2O = L-homocysteine + adenosine [RHEA:21708]
